Staphyloxanthin biosynthesis in Paenibacillus herberti

Class: Carotenoid biosynthesis. Proteins placed by automatic annotation (unreviewed entries).

Other members. Genes: CGZ75_05300 (A0A229P1Z6)
